Teichoic acid biosynthesis - Qipengyuania flava
KEGG pathway efv00552
Organism: Qipengyuania flava (Prokaryotes > Bacteria > Alphaproteobacteria > Qipengyuania)
Projected from a reference pathway through KEGG orthologs, so not all of it need apply to this organism.
Class: Metabolism > Glycan biosynthesis and metabolism

[Reactions]
* di-trans,poly-cis-Undecaprenyl diphosphate => di-trans,poly-cis-Undecaprenyl phosphate. di-trans,poly-cis-Undecaprenyl diphosphate + H2O <=> di-trans,poly-cis-Undecaprenyl phosphate + Orthophosphate (R05627, EC 3.6.1.27). Catalysed by undecaprenyl-diphosphatase: CHH26_00270.
* UDP-N-acetyl-alpha-D-glucosamine => UDP-2-acetamido-4-dehydro-2,6-dideoxyglucose. UDP-N-acetyl-alpha-D-glucosamine <=> UDP-2-acetamido-4-dehydro-2,6-dideoxyglucose + H2O (R10266, EC 4.2.1.135). Catalysed by UDP-N-acetylglucosamine 4,6-dehydratase: CHH26_06755.
